Organism: Taenia asiatica. Proteins placed by automatic annotation (unreviewed entries).

Sub-pathway: sn-glycerol 3-phosphate from glycerol
Step 1 of 1: glycerol kinase (EC 2.7.1.30). Genes: TASK_LOCUS2151 (A0A0R3VXK6)
  glycerol + ATP = sn-glycerol 3-phosphate + ADP + H(+) [RHEA:21644]

Pathway: glycerol degradation via glycerol kinase pathway (polyol metabolism) in Taenia asiatica.
